CTP biosynthesis via de novo pathway in Pelobium manganitolerans

Class: Pyrimidine metabolism. Proteins placed by automatic annotation (unreviewed entries).

Sub-pathway: UDP from UMP (UMPK route)
Step 1 of 1: UMP kinase (EC 2.7.4.22). Genes: pyrH (BCY91_02045, A0A419SC63)
  UMP + ATP = UDP + ADP [RHEA:24400]

Sub-pathway: CTP from UDP
Step 2 of 2: CTP synthase (glutamine hydrolyzing) (EC 6.3.4.2). Genes: pyrG (BCY91_07905, A0A419S402)
  UTP + L-glutamine + ATP + H2O = CTP + L-glutamate + ADP + phosphate + 2 H(+) [RHEA:26426]
  L-glutamine + H2O = L-glutamate + NH4(+) [RHEA:15889]
  UTP + NH4(+) + ATP = CTP + ADP + phosphate + 2 H(+) [RHEA:16597]
